Beta-alanine biosynthesis III

Organism: Nymphaea colorata
Source: Plant Reactome R-NCO-1119297; GO: beta-alanine biosynthetic process (GO:0019483)

Inferred computationally, by protein orthology, from the curated rice pathway; names of forms and residue numbers follow that pathway's proteins.

Part of: Amino acid biosynthesis

Steps, following the curated links (steps without a link are placed after those that make their inputs):

(1) Conversion of uracil to dihydrouracil
NADPH + Ura -> 5,6-Dihydrouracil + NADP+
Compartment: plastid stroma
Catalysed by: NC10G0164650, dihydropyrimidine dehydrogenase (NADP+) activity (EC 1.3.1.2)
Where:
  Ura = uracil

(2) Conversion of dihydrouracil to ureidopropionate
H2O + 5,6-Dihydrouracil -> UPROP
Compartment: cytosol
Catalysed by: NC1G0259820, dihydropyrimidinase activity (EC 3.5.2.2)
Where:
  UPROP = N-carbamoyl-beta-alaninate
Next: step 3

(3) Formation of Beta-alanine from ureidopropionate
H2O + UPROP -> NH3 + CO2 + b-Ala
Compartment: cytosol
Catalysed by: NC4G0047750, beta-ureidopropionase activity (EC 3.5.1.6)
Where:
  b-Ala = beta-alanine zwitterion
Leads on, in another pathway, to: Beta-alanine betaine biosynthesis

Participating genes (3): NC10G0164650, NC1G0259820, NC4G0047750